Biotin metabolism - Bordetella holmesii ATCC 51541
KEGG pathway bho00780
Organism: Bordetella holmesii ATCC 51541 (Prokaryotes > Bacteria > Betaproteobacteria > Bordetella)
Projected from a reference pathway through KEGG orthologs, so not all of it need apply to this organism.
Class: Metabolism > Metabolism of cofactors and vitamins

[Pimeloyl-ACP biosynthesis, BioC-BioH pathway, malonyl-ACP => pimeloyl-ACP (module M00572, partly present)]
1) Malonyl-[acyl-carrier protein] => Malonyl-[acp] methyl ester. S-Adenosyl-L-methionine + Malonyl-[acyl-carrier protein] <=> S-Adenosyl-L-homocysteine + Malonyl-[acp] methyl ester (R09543, EC 2.1.1.197). Catalysed by malonyl-CoA O-methyltransferase: D560_1155.
2) Malonyl-[acp] methyl ester => 3-Ketoglutaryl-[acp] methyl ester. Malonyl-[acp] methyl ester + Malonyl-[acyl-carrier protein] <=> 3-Ketoglutaryl-[acp] methyl ester + CO2 + Acyl-carrier protein (R10115, EC 2.3.1.179). Catalysed by 3-oxoacyl-[acyl-carrier-protein] synthase II: fabF (D560_2313), D560_0646.
3) 3-Ketoglutaryl-[acp] methyl ester => 3-Hydroxyglutaryl-[acp] methyl ester. 3-Ketoglutaryl-[acp] methyl ester + NADPH + H+ <=> 3-Hydroxyglutaryl-[acp] methyl ester + NADP+ (R10116, EC 1.1.1.100). Catalysed by 3-oxoacyl-[acyl-carrier protein] reductase: D560_1347, fabG (D560_2311), D560_2461, D560_2842, D560_0579, D560_3837, D560_1078, D560_1167.
4) 3-Hydroxyglutaryl-[acp] methyl ester => Enoylglutaryl-[acp] methyl ester. 3-Hydroxyglutaryl-[acp] methyl ester <=> Enoylglutaryl-[acp] methyl ester + H2O (R10117, EC 4.2.1.59). Catalysed by 3-hydroxyacyl-[acyl-carrier-protein] dehydratase: fabZ (D560_3489).
5) Enoylglutaryl-[acp] methyl ester => Glutaryl-[acp] methyl ester. Enoylglutaryl-[acp] methyl ester + NADPH + H+ <=> Glutaryl-[acp] methyl ester + NADP+ (R10118, EC 1.3.1.10). Catalysed by enoyl-[acyl-carrier protein] reductase I: D560_3043, D560_2081, D560_2082.
6) Glutaryl-[acp] methyl ester => 3-Ketopimeloyl-[acp] methyl ester. Glutaryl-[acp] methyl ester + Malonyl-[acyl-carrier protein] <=> 3-Ketopimeloyl-[acp] methyl ester + CO2 + Acyl-carrier protein (R10119, EC 2.3.1.179). Catalysed by 3-oxoacyl-[acyl-carrier-protein] synthase II: fabF, D560_0646.
7) 3-Ketopimeloyl-[acp] methyl ester => 3-Hydroxypimeloyl-[acp] methyl ester. 3-Ketopimeloyl-[acp] methyl ester + NADPH + H+ <=> 3-Hydroxypimeloyl-[acp] methyl ester + NADP+ (R10120, EC 1.1.1.100). Catalysed by 3-oxoacyl-[acyl-carrier protein] reductase: D560_1347, fabG, D560_2461, D560_2842, D560_0579, D560_3837, D560_1078, D560_1167.
8) 3-Hydroxypimeloyl-[acp] methyl ester => Enoylpimeloyl-[acp] methyl ester. 3-Hydroxypimeloyl-[acp] methyl ester <=> Enoylpimeloyl-[acp] methyl ester + H2O (R10121, EC 4.2.1.59). Catalysed by 3-hydroxyacyl-[acyl-carrier-protein] dehydratase: fabZ.
9) Enoylpimeloyl-[acp] methyl ester => Pimeloyl-[acyl-carrier protein] methyl ester. Enoylpimeloyl-[acp] methyl ester + NADPH + H+ <=> Pimeloyl-[acyl-carrier protein] methyl ester + NADP+ (R10122, EC 1.3.1.10). Catalysed by enoyl-[acyl-carrier protein] reductase I: D560_3043, D560_2081, D560_2082.
10) Pimeloyl-[acyl-carrier protein] methyl ester => Pimeloyl-[acyl-carrier protein]. Reaction R09725. No gene is listed for this step.

[Biotin biosynthesis, pimeloyl-ACP/CoA => biotin (module M00123, partly present)]
1) Pimeloyl-[acyl-carrier protein] => 8-Amino-7-oxononanoate. Pimeloyl-[acyl-carrier protein] + L-Alanine <=> 8-Amino-7-oxononanoate + Acyl-carrier protein + CO2 (R10124, EC 2.3.1.47). Catalysed by 8-amino-7-oxononanoate synthase: D560_0650.
2) New starting compound: Pimeloyl-CoA => 8-Amino-7-oxononanoate. Pimeloyl-CoA + L-Alanine <=> 8-Amino-7-oxononanoate + CoA + CO2 (R03210, EC 2.3.1.47). Catalysed by 8-amino-7-oxononanoate synthase: D560_0650.
3) 8-Amino-7-oxononanoate => 7,8-Diaminononanoate. Reaction R03231. No gene is listed for this step.
4) 7,8-Diaminononanoate => Dethiobiotin. Reaction R03182. No gene is listed for this step.
5) Dethiobiotin => Biotin. Dethiobiotin + Sulfur donor + 2 S-Adenosyl-L-methionine + 2 e- + 2 H+ <=> Biotin + 2 L-Methionine + 2 5'-Deoxyadenosine (R01078, EC 2.8.1.6). Catalysed by biotin synthase: bioB (D560_3000).

[Further reactions]
* Biotin => Biotinyl-5'-AMP. ATP + Biotin <=> Diphosphate + Biotinyl-5'-AMP (R01074, EC 6.3.4.15). Catalysed by BirA family transcriptional regulator, biotin operon repressor / biotin---[acetyl-CoA-carboxylase] ligase: D560_1292.
* Biotinyl-5'-AMP => Holo-[carboxylase]. Biotinyl-5'-AMP + Apo-[carboxylase] <=> AMP + Holo-[carboxylase] (R05145, EC 6.3.4.15). Catalysed by BirA family transcriptional regulator, biotin operon repressor / biotin---[acetyl-CoA-carboxylase] ligase: D560_1292.
